# Pentose and glucuronate interconversions - Luteimonas chenhongjianii
KEGG pathway lum00040
Organism: Luteimonas chenhongjianii (Prokaryotes > Bacteria > other Gammaproteobacteria > Luteimonas)
Derived from the reference map by orthology, which does not show that the pathway is active here.
Only part of this genome's gene assignments is listed here.
Class: Metabolism > Carbohydrate metabolism

Reactions
  D-Xylulose <=> D-Xylulose 5-phosphate. ATP + D-Xylulose <=> ADP + D-Xylulose 5-phosphate (R01639, EC 2.7.1.17). Catalysed by xylulokinase: xylB (CNR27_12300).
  D-Glucose 1-phosphate => UDP-glucose. UTP + D-Glucose 1-phosphate <=> Diphosphate + UDP-glucose (R00289, EC 2.7.7.9). Catalysed by UTP--glucose-1-phosphate uridylyltransferase: galU (CNR27_11510).
  D-Xylose <=> D-Xylulose (R01432, EC 5.3.1.5). Catalysed by xylose isomerase: xylA (CNR27_12295).
  2-Dehydro-3-deoxy-D-gluconate <=> (4S)-4,6-Dihydroxy-2,5-dioxohexanoate. 2-Dehydro-3-deoxy-D-gluconate + NAD+ <=> (4S)-4,6-Dihydroxy-2,5-dioxohexanoate + NADH + H+ (R01542, EC 1.1.1.127). Catalysed by 2-dehydro-3-deoxy-D-gluconate 5-dehydrogenase: kduD (CNR27_14490).
